L-arginine degradation via ADI pathway in Tissierella creatinophila DSM 6911

Class: Amino-acid degradation. Proteins placed by automatic annotation (unreviewed entries).

Sub-pathway: carbamoyl phosphate from L-arginine
Step 1 of 2: arginine deiminase (EC 3.5.3.6). Genes: arcA (TICRE_20290, A0A1U7M3J6)
  L-arginine + H2O = L-citrulline + NH4(+) [RHEA:19597]
